Organism: Rosistilla carotiformis. Proteins placed by automatic annotation (unreviewed entries).

Sub-pathway: menaquinol from 1,4-dihydroxy-2-naphthoate
Step 2 of 2: demethylmenaquinone methyltransferase (EC 2.1.1.163). Genes: ubiE_4 (Poly24_40790, A0A518JXT8)
  a 2-demethylmenaquinol + S-adenosyl-L-methionine = a menaquinol + S-adenosyl-L-homocysteine + H(+) [RHEA:42640]

Not placed at a step:
Member: aminodeoxyfutalosine synthase (EC 2.5.1.120). Genes: mqnE_1 (Poly24_40820, A0A518JXU7)
  3-[(1-carboxyvinyl)-oxy]benzoate + S-adenosyl-L-methionine + H2O = 6-amino-6-deoxyfutalosine + hydrogencarbonate + L-methionine + H(+) [RHEA:33075]
Member: cyclic dehypoxanthinyl futalosine synthase (EC 1.21.98.1). Genes: mqnE_2 (Poly24_43290, A0A518JYJ6)
  dehypoxanthine futalosine + S-adenosyl-L-methionine = cyclic dehypoxanthinylfutalosinate + 5'-deoxyadenosine + L-methionine + H(+) [RHEA:33083]
Member: 5,8-dihydroxy-2-naphthoate synthase (EC 4.1.99.29). Genes: mqnD (Poly24_16020, A0A518JQT0)
  cyclic dehypoxanthinylfutalosinate = 1,4-dihydroxy-6-naphthoate + dihydroxyacetone [RHEA:33087]
Member: chorismate dehydratase (EC 4.2.1.151). Genes: mqnA (Poly24_43300, A0A518JYI8)
  chorismate = 3-[(1-carboxyvinyl)-oxy]benzoate + H2O [RHEA:40051]

Pathway: menaquinone biosynthesis (quinol/quinone metabolism) in Rosistilla carotiformis.
